Organism: Anaerosporobacter mobilis DSM 15930. Proteins placed by automatic annotation (unreviewed entries).

Sub-pathway: N(2)-acetyl-L-ornithine from L-glutamate
Step 1 of 4: amino-acid N-acetyltransferase (EC 2.3.1.1); glutamate N-acetyltransferase (EC 2.3.1.35). Genes: argJ (SAMN02746066_02720, A0A1M7KF06)
  L-glutamate + acetyl-CoA = N-acetyl-L-glutamate + CoA + H(+) [RHEA:24292]
  N(2)-acetyl-L-ornithine + L-glutamate = N-acetyl-L-glutamate + L-ornithine [RHEA:15349]
Step 2 of 4: acetylglutamate kinase (EC 2.7.2.8). Genes: argB (SAMN02746066_02719, A0A1M7KEZ4)
  N-acetyl-L-glutamate + ATP = N-acetyl-L-glutamyl 5-phosphate + ADP [RHEA:14629]
Step 3 of 4: N-acetyl-gamma-glutamyl-phosphate reductase (EC 1.2.1.38). Genes: argC (SAMN02746066_01630, A0A1M7HWT1), argC (SAMN02746066_04390, A0A1M7ND55)
  N-acetyl-L-glutamate 5-semialdehyde + phosphate + NADP(+) = N-acetyl-L-glutamyl 5-phosphate + NADPH + H(+) [RHEA:21588]
Step 4 of 4: acetylornithine transaminase (EC 2.6.1.11). Genes: argD (SAMN02746066_02718, A0A1M7KFK4)
  N(2)-acetyl-L-ornithine + 2-oxoglutarate = N-acetyl-L-glutamate 5-semialdehyde + L-glutamate [RHEA:18049]

Sub-pathway: carbamoyl phosphate from bicarbonate
Step 1 of 1: carbamoyl-phosphate synthase (glutamine-hydrolyzing) (EC 6.3.5.5). Genes: carA (SAMN02746066_02547, A0A1M7K2F9)
  hydrogencarbonate + L-glutamine + 2 ATP + H2O = carbamoyl phosphate + L-glutamate + 2 ADP + phosphate + 2 H(+) [RHEA:18633]
  L-glutamine + H2O = L-glutamate + NH4(+) [RHEA:15889]
Step 1 of 1: carbamoyl-phosphate synthase (glutamine-hydrolyzing) (EC 6.3.5.5); carbamoyl-phosphate synthase (ammonia) (EC 6.3.4.16). Genes: carB (SAMN02746066_02548, A0A1M7K2H9)
  hydrogencarbonate + L-glutamine + 2 ATP + H2O = carbamoyl phosphate + L-glutamate + 2 ADP + phosphate + 2 H(+) [RHEA:18633]
  hydrogencarbonate + NH4(+) + 2 ATP = carbamoyl phosphate + 2 ADP + phosphate + 2 H(+) [RHEA:18029]

Sub-pathway: L-arginine from L-ornithine and carbamoyl phosphate
Step 2 of 3: argininosuccinate synthase (EC 6.3.4.5). Genes: argG (SAMN02746066_02722, A0A1M7KF05)
  L-citrulline + L-aspartate + ATP = 2-(N(omega)-L-arginino)succinate + AMP + diphosphate + H(+) [RHEA:10932]
Step 3 of 3: argininosuccinate lyase (EC 4.3.2.1). Genes: argH (SAMN02746066_04389, A0A1M7NE28)
  2-(N(omega)-L-arginino)succinate = fumarate + L-arginine [RHEA:24020]

Not placed at a step:
Other members. Genes: argR (SAMN02746066_03561, A0A1M7M376)

Pathway: L-arginine biosynthesis (amino-acid biosynthesis) in Anaerosporobacter mobilis DSM 15930.
